EMBL GEMs Methylobrevis pamukkalensis PK2: Pyruvate metabolism
Organism: Methylobrevis pamukkalensis PK2
9 reactions and 8 genes.
The model file names no subsystems; reactions are grouped by the subsystem or pathway that their identifiers have in BiGG, VMH, KEGG or MetaCyc, so a group may be only a fragment of its pathway.

- Acetate + ATP + CoA → Acetyl-CoA + AMP + Diphosphate in the cytosol. Acetyl-CoA synthetase (EC 6.2.1.1), encoded by WP_069305340.1 or WP_069306937.1.
- Acetate + Succinyl-CoA ⇌ Acetyl-CoA + Succinate in the cytosol. Succinyl-CoA:acetate CoA transferase (EC 2.8.3.18), no gene assigned.
- Acetol + H+ + NADPH → (S)-Propane-1,2-diol + NADP+ in the cytosol. Aldose reductase (acetol), no gene assigned.
- L-Lactate ⇌ D-Lactate in the cytosol. Lactate racemase (EC 5.1.2.1), no gene assigned.
- D-Lactate + NAD+ ⇌ H+ + NADH + Pyruvate in the cytosol. D-lactate dehydrogenase (EC 1.1.1.28), no gene assigned.
- Reduced glutathione + D-Lactaldehyde + NAD+ ⇌ H+ + (R)-S-Lactoylglutathione + NADH in the cytosol. D-Lactaldehyde NAD+ oxidoreductase (glutathione-formylating), encoded by WP_069308342.1.
- H+ + Oxaloacetate → CO2 + Pyruvate in the cytosol. Oxaloacetate decarboxylase (EC 4.1.1.3), encoded by WP_069306650.1.
- Acetaldehyde + H+ + NADH → Ethanol + NAD+ in the cytosol. Alcohol dehydrogenase  reverse rxn  acetaldehyde   ethanol (EC 1.1.1.71), encoded by WP_069306535.1 or WP_069306710.1 or WP_069308520.1.
- Ethanol + NAD+ ⇌ Acetaldehyde + H+ + NADH in the cytosol. Alcohol dehydrogenase (ethanol) (EC 1.1.1.71), encoded by WP_069306535.1 or WP_069306593.1 or WP_069306710.1 or WP_069308520.1.